One subsystem of Gut microbiome atlas model msp_1716, a genome-scale metabolic model of unclassified Roseburia (metagenomic species pangenome msp_1716): 4 reactions.
The model file names no subsystems; reactions are grouped by the subsystem or pathway that their identifiers have in BiGG, VMH, KEGG or MetaCyc, so a group may be only a fragment of its pathway.

1. beta-D-Galactosyl-1,4-beta-D-glucosylceramide galactohydrolase, EC 3.2.1.23
   H2O + LacCer -> beta D-Galactose + Glucocerebroside  (cytosol)

2. D-Glucosyl-N-acylsphingosine glucohydrolase, EC 3.2.1.45
   H2O + Glucocerebroside -> D-Glucose + Ceramide  (cytosol)

3. Acylneuraminyl hydrolase, EC 3.2.1.18
   H2O + GM4 -> Neu5Ac + Cerebroside  (cytosol)

4. Digalactosylceramide galactohydrolase, EC 3.2.1.22
   H2O + Digalactosylceramide -> Galactose + Cerebroside  (cytosol)

Subsystem: Sphingolipid metabolism